Organism: Marinospirillum celere. Proteins placed by automatic annotation (unreviewed entries).

Sub-pathway: (R)-pantoate from 3-methyl-2-oxobutanoate
Step 1 of 2: 3-methyl-2-oxobutanoate hydroxymethyltransferase (EC 2.1.2.11). Genes: panB (SAMN05660443_2360, A0A1I1ICD3)
  (6R)-5,10-methylene-5,6,7,8-tetrahydrofolate + 3-methyl-2-oxobutanoate + H2O = 2-dehydropantoate + (6S)-5,6,7,8-tetrahydrofolate [RHEA:11824]
Step 2 of 2: 2-dehydropantoate 2-reductase (EC 1.1.1.169). Genes: SAMN05660443_1212 (A0A1I1FUZ8)
  (R)-pantoate + NADP(+) = 2-dehydropantoate + NADPH + H(+) [RHEA:16233]

Sub-pathway: beta-alanine from L-aspartate
Step 1 of 1: aspartate 1-decarboxylase (EC 4.1.1.11). Genes: panD (SAMN05660443_2358, A0A1I1ICN6)
  L-aspartate + H(+) = beta-alanine + CO2 [RHEA:19497]

Sub-pathway: (R)-pantothenate from (R)-pantoate and beta-alanine
Step 1 of 1: pantoate--beta-alanine ligase (AMP-forming) (EC 6.3.2.1). Genes: panC (SAMN05660443_2359, A0A1I1ICA6)
  (R)-pantoate + beta-alanine + ATP = (R)-pantothenate + AMP + diphosphate + H(+) [RHEA:10912]

Pathway: (R)-pantothenate biosynthesis (cofactor biosynthesis) in Marinospirillum celere.
